Peptidoglycan biosynthesis in Korarchaeum cryptofilum (strain OPF8)
Subsystem of Path2Models BMID000000140267, a genome-scale metabolic model of Korarchaeum cryptofilum (strain OPF8). It holds 1 reaction and 1 gene.
The model assigns no subsystems; reactions are grouped by the KEGG pathway of their KEGG reaction, so a group may be only a fragment of its pathway. Arrows are two-way because the pipeline did not curate directions.

1. undecaprenyl-diphosphate phosphohydrolase (MNXR56541_i), EC 3.6.1.27
   H2O + Undecaprenyl diphosphate <-> H(+) + ditrans,octacis-undecaprenyl phosphate + phosphate  (intracellular)
   Genes: MetaCyc_GH12_839_MONOMER